# Protein biosynthesis > ribosome biogenesis > small ribosomal subunit (SSU) > SSU processome > pre-40S ribosomal subunit nuclear assembly > UtpA module > assembly factor (UTP10)

Organism: Oryza sativa Kitaake
Source: MapMan bin assignment (PLAZA 5.0)

Genes assigned to this bin (1):
- OsKitaake04g215400

Identifier: 17.1.3.2.1.2.2
Parent bin: Protein biosynthesis > ribosome biogenesis > small ribosomal subunit (SSU) > SSU processome > pre-40S ribosomal subunit nuclear assembly > UtpA module
